Organism: Paramagnetospirillum caucaseum. Proteins placed by automatic annotation (unreviewed entries).

Other members. Genes: H261_00290 (M2YFT8)

Pathway: hopanoid biosynthesis (secondary metabolite biosynthesis) in Paramagnetospirillum caucaseum.
